RNA biosynthesis > transcriptional regulation > transcription factor (HUA2)
Lotus japonicus, MapMan bin assignment (MapMan store resource 543)

Identifier: 15.5.46
Parent bin: RNA biosynthesis > transcriptional regulation

Genes assigned to this bin (3):
- lotjagi5g1v0163800
- lotjagi3g1v0528900_lc
- lotjagi1g1v0729800
